A KEGG organism pathway
Organism: Runella sp. SP2 (Prokaryotes > Bacteria > Bacteroidota > Runella)
The steps and any description are KEGG's general ones. This genome's genes are matched to them by orthology.

[Reactions]
Palmitoyl-CoA => Hexadecanoic acid. Palmitoyl-CoA + H2O <=> CoA + Hexadecanoic acid (R01274, EC 3.1.2.2, 3.1.2.-). Catalysed by acyl-CoA thioesterase I: DTQ70_10930.
Octadecanoyl-[acyl-carrier protein] => Oleoyl-[acyl-carrier protein]. Octadecanoyl-[acyl-carrier protein] + 2 Reduced ferredoxin + Oxygen + 2 H+ <=> Oleoyl-[acyl-carrier protein] + 2 Oxidized ferredoxin + 2 H2O (R03370, EC 1.14.19.2). Catalysed by acyl-[acyl-carrier protein] desaturase: DTQ70_17970.
Stearoyl-CoA => Oleoyl-CoA. Stearoyl-CoA + 2 Ferrocytochrome b5 + Oxygen + 2 H+ <=> Oleoyl-CoA + 2 Ferricytochrome b5 + 2 H2O (R02222, EC 1.14.19.1). Catalysed by stearoyl-CoA desaturase (Delta-9 desaturase): DTQ70_17635, DTQ70_05405.
Palmitoyl-CoA => Palmitoleoyl-CoA. Palmitoyl-CoA + 2 Ferrocytochrome b5 + Oxygen + 2 H+ <=> Palmitoleoyl-CoA + 2 Ferricytochrome b5 + 2 H2O (R12173, EC 1.14.19.1). Catalysed by stearoyl-CoA desaturase (Delta-9 desaturase): DTQ70_17635, DTQ70_05405.

Name of this pathway: Biosynthesis of unsaturated fatty acids - Runella sp. SP2
KEGG pathway rup01040
Class: Metabolism > Lipid metabolism
